Organism: Oropetium thomaeum
Source: OthomaeumCyc enzyme list, placed on PMN pathways by enzyme name (computationally predicted pathway/genome database)

Reactions in order:
1. a very-long-chain 2,3,4-saturated fatty acyl CoA + malonyl-CoA => a very-long-chain 3-oxoacyl-CoA + CO2 + coenzyme A (EC 2.3.1.199)
   enzyme: very-long-chain 3-ketoacyl-CoA synthase, encoded by Oropetium_20150105_00279, Oropetium_20150105_00533, Oropetium_20150105_05891, Oropetium_20150105_20639, Oropetium_20150105_07540, Oropetium_20150105_21501, Oropetium_20150105_20919, Oropetium_20150105_21494, Oropetium_20150105_16033, Oropetium_20150105_16029, Oropetium_20150105_16030, Oropetium_20150105_16032, Oropetium_20150105_16031, Oropetium_20150105_09577, Oropetium_20150105_01657, Oropetium_20150105_19893, Oropetium_20150105_04605, Oropetium_20150105_18863, Oropetium_20150105_03849, Oropetium_20150105_04096, Oropetium_20150105_03813, Oropetium_20150105_08090, Oropetium_20150105_19705, Oropetium_20150105_19706, Oropetium_20150105_06641, Oropetium_20150105_25466, Oropetium_20150105_25467, Oropetium_20150105_25469, Oropetium_20150105_25471, Oropetium_20150105_05169, Oropetium_20150105_24661, Oropetium_20150105_17525, Oropetium_20150105_00681, Oropetium_20150105_00164, Oropetium_20150105_26019
2. a very-long-chain 3-oxoacyl-CoA + NADPH + H+ => a very-long-chain (3R)-3-hydroxyacyl-CoA + NADP+ (EC 1.1.1.330)
   enzyme: very-long-chain 3-oxoacyl-CoA reductase, encoded by Oropetium_20150105_21364, Oropetium_20150105_22827, Oropetium_20150105_08966, Oropetium_20150105_08965, Oropetium_20150105_07133, Oropetium_20150105_16973, Oropetium_20150105_14863, Oropetium_20150105_10813, Oropetium_20150105_22041, Oropetium_20150105_06313
3. a very-long-chain (3R)-3-hydroxyacyl-CoA => a very-long-chain (2E)-2-enoyl-CoA + H2O (EC 4.2.1.134)
   enzyme: very-long-chain 3-hydroxyacyl-CoA dehydratase, encoded by Oropetium_20150105_07128, Oropetium_20150105_07127
4. a very-long-chain (2E)-2-enoyl-CoA + NADPH + H+ => a very-long-chain 2,3,4-saturated fatty acyl CoA + NADP+ (EC 1.3.1.93)
   enzyme: very-long-chain enoyl-CoA reductase, encoded by Oropetium_20150105_07125

Genes (48): Oropetium_20150105_00279, Oropetium_20150105_00533, Oropetium_20150105_05891, Oropetium_20150105_20639, Oropetium_20150105_07540, Oropetium_20150105_21501, Oropetium_20150105_20919, Oropetium_20150105_21494, Oropetium_20150105_16033, Oropetium_20150105_16029, Oropetium_20150105_16030, Oropetium_20150105_16032, Oropetium_20150105_16031, Oropetium_20150105_09577, Oropetium_20150105_01657, Oropetium_20150105_19893, Oropetium_20150105_04605, Oropetium_20150105_18863, Oropetium_20150105_03849, Oropetium_20150105_04096, Oropetium_20150105_03813, Oropetium_20150105_08090, Oropetium_20150105_19705, Oropetium_20150105_19706, Oropetium_20150105_06641, Oropetium_20150105_25466, Oropetium_20150105_25467, Oropetium_20150105_25469, Oropetium_20150105_25471, Oropetium_20150105_05169, Oropetium_20150105_24661, Oropetium_20150105_17525, Oropetium_20150105_00681, Oropetium_20150105_00164, Oropetium_20150105_26019, Oropetium_20150105_21364, Oropetium_20150105_22827, Oropetium_20150105_08966, Oropetium_20150105_08965, Oropetium_20150105_07133, Oropetium_20150105_16973, Oropetium_20150105_14863, Oropetium_20150105_10813, Oropetium_20150105_22041, Oropetium_20150105_06313, Oropetium_20150105_07128, Oropetium_20150105_07127, Oropetium_20150105_07125

This is the pathway very long chain fatty acid biosynthesis I

Identifier: PWY-5080
Synonyms: VLCFAs biosynthesis I; VLCFAs biosynthesis
Pathway class: Fatty Acid Biosynthesis
Evidence in the reference record: computational

Summary (from the reference record of this pathway):
A significant amount of the fatty acids synthesized in animals by the cytosolic enzyme complex fatty acid synthase (FAS) or taken up by the diet are further elongated into very long chain fatty acids (VLCFAs), which are at least 22 carbons in length. VLCFAs are also important in plants, where they are the main constituents of hydrophobic polymers (such as cuticular waxes, seed oils and membrane sphigolipids) that prevent dessication at the leaf surface and provide stability to pollen grains [PMID 15277688]. VLCFAs are synthesized in the endoplasmic reticulum by sequential addition of C2 moieties from malonyl-CoA to preformed C18 acyl groups derived from the de novo fatty acid biosynthesis pathway. Each elongation cycle is composed of 4 reactions, similar to that of de novo fatty acid biosynthesis, condensation of a long-chain acyl-CoA and malonyl-CoA to form a 3-oxoacyl-CoA, reduction to a 3-hydroxyacyl-CoA, dehydration to a trans-2,3-dehydroacyl-CoA, and a final reduction to yield a chain-elongated fatty acyl-CoA [PMID 16564093]. Unlike in de novo fatty acid biosynthesis, malonyl-CoA rather than a malonyl-[acp] is used in the condensing reaction. The elongation cycle is catalyzed by a membrane-bound enzyme complex, the elongase [PMID 10907783], which is composed of four enzymes, 3-ketoacyl-CoA synthase or condensing enzyme [PMID 11341960], 3-ketoacyl-CoA reductase, 3-hydroxyacyl-CoA dehydratase and enoyl-CoA reductase [PMID 15829606]. Substrate and tissue specificity of VLCFAs elongation is determined by the condensing enzyme, which catalyzes the rate-limiting reaction. Both saturated and unsaturated fatty acids are elongated via this pathway. Both NADPH and NADH were shown used as the effective reducing power in the two reduction steps, however in many reported cases NADPH is the 'preferred' reductant (reviewed in [PMID 8190743] and [PMID 16564093]).
